Organism: Trifolium pratense
Source: MapMan bin assignment (PLAZA 5.0)

Regulatory protein (2):
TPR.G13834, TPR.G9632

MapMan bin: External stimuli response > multi-stress
Identifier: 26.12
Parent bin: External stimuli response
Child terms with annotated genes: External stimuli response > multi-stress > regulatory protein (TSPO) (2)
